Lactobacillus sp. Marseille-P3519 strain Marseille-P3519 (Tjmoutinho/Lactobacillus): Propanoate metabolism
Organism: Lactobacillus sp.
9 reactions and 14 genes.
The model file names no subsystems; reactions are grouped by the subsystem or pathway that their identifiers have in BiGG, VMH, KEGG or MetaCyc, so a group may be only a fragment of its pathway.

reaction | equation | compartment | EC | gene rule | PMID
rxn00678_c: (S)-2-Methyl-3-oxopropanoyl-CoA:pyruvate carboxyltransferase | Pyruvate + D-methylmalonyl-CoA ⇌ Oxaloacetate + Propionyl-CoA | cytosol | 2.1.3.1 | 1926284_._3_._peg_._506 | -
rxn00258_c: Malonyl-CoA:pyruvate carboxytransferase | Pyruvate + Malonyl-CoA ⇌ Acetyl-CoA + Oxaloacetate | cytosol | 2.1.3.1 | 1926284_._3_._peg_._506 | -
rxn00670_c: propanoyl-CoA:phosphate propanoyltransferase | Phosphate + Propionyl-CoA ⇌ CoA + Propionyl phosphate | cytosol | 2.3.1.-, 2.3.1.222, 2.3.1.8 | 1926284_._3_._peg_._721 | -
rxn00985_c: ATP:propanoate phosphotransferase | ATP + Propionate ⇌ ADP + Propionyl phosphate | cytosol | 2.7.2.1, 2.7.2.15 | 1926284_._3_._peg_._196 or 1926284_._3_._peg_._880 | -
rxn01709_c: Propane-1,2-diol hydro-lyase | 1,2-Propanediol → H2O + Propanal | cytosol | 4.2.1.28 | 1926284_._3_._peg_._210 or 1926284_._3_._peg_._208 or 1926284_._3_._peg_._209 | -
rxn01710_c: Propane-1,3-diol:NAD+ 1-oxidoreductase | NADH + H+ + Propanal ⇌ NAD + Optal | cytosol | 1.1.1.1, 1.1.1.202 | 1926284_._3_._peg_._415 | -
rxn00532_c: 3-oxopropanoate:NADP+ oxidoreductase (CoA-malonylating) | NADP + CoA + 3-Oxopropanoate ⇌ NADPH + H+ + Malonyl-CoA | cytosol | 1.2.1.-, 1.2.1.18, 1.2.1.75 | 1926284_._3_._peg_._1379 | -
rxn00741_c: 2-Hydroxybutyrate:NAD+ oxidoreductase | NAD + 2-Hydroxybutyrate ⇌ NADH + H+ + 2-Oxobutyrate | cytosol | 1.1.1.27 | 1926284_._3_._peg_._1003 or 1926284_._3_._peg_._1198 or 1926284_._3_._peg_._1467 or 1926284_._3_._peg_._1770 or 1926284_._3_._peg_._2020 | -
rxn04794_c: propanoyl-CoA:formate C-propanoyltransferase | CoA + 2-Oxobutyrate → Formate + Propionyl-CoA | cytosol | 2.3.1.-, 2.3.1.54 | - | -